One subsystem of Clostridium_fungisolvens_TW1 (FreilichLab/Supplementary_methanogenesis), a genome-scale metabolic model of Clostridium fungisolvens: 11 reactions and 16 genes.
The model file names no subsystems; reactions are grouped by the subsystem or pathway that their identifiers have in BiGG, VMH, KEGG or MetaCyc, so a group may be only a fragment of its pathway.

- Hydroxypyruvate + H+ <-> Glycolaldehyde + CO2 in the cytosol_0. hydroxypyruvate carboxy lyase glycolaldehyde forming (EC 4.1.1.40), encoded by fig_6666666_901739_peg_3342 or fig_6666666_901739_peg_3343 or fig_6666666_901739_peg_1504.
- NAD + 1,2-Ethanediol <-> NADH + Glycolaldehyde + H+ in the cytosol_0. 1 2 Ethanediol NAD plus oxidoreductase (EC 1.1.1.77), encoded by fig_6666666_901739_peg_926.
- 4-Hydroxy-2-oxoglutarate <-> Glyoxalate + Pyruvate in the cytosol_0. 4 hydroxy 2 oxoglutarate glyoxylate lyase pyruvate forming (EC 4.1.3.16, 4.1.3.42), encoded by fig_6666666_901739_peg_716 or fig_6666666_901739_peg_1672 or fig_6666666_901739_peg_1715 or fig_6666666_901739_peg_3315.
- NAD + Glycolate <-> NADH + Glyoxalate + H+ in the cytosol_0. Glycolate:NAD+ oxidoreductase (EC 1.1.1.26, 1.1.1.29, 1.1.99.14), encoded by fig_6666666_901739_peg_4319.
- Glycolate + NADP <-> Glyoxalate + H+ + NADPH in the cytosol_0. Glycolate:NADP+ oxidoreductase (EC 1.1.1.26, 1.1.1.79), encoded by fig_6666666_901739_peg_4319.
- (R)-3-Hydroxybutanoyl-CoA <-> Crotonyl-CoA + H2O in the cytosol_0. (3R)-3-Hydroxybutanoyl-CoA hydro-lyase (EC 4.2.1.55), encoded by fig_6666666_901739_peg_3725.
- 2-Phosphoglycolate + H2O -> Glycolate + Phosphate + H+ in the cytosol_0. 2-Phosphoglycolate phosphohydrolase (EC 3.1.3.18), encoded by fig_6666666_901739_peg_4324.
- Tetrahydrofolate + NAD + Glycine <-> NADH + NH3 + CO2 + 5-10-Methylenetetrahydrofolate in the cytosol_0. glycine synthase (EC 1.4.4.2, 1.8.1.4, 2.1.2.10), encoded by fig_6666666_901739_peg_1309.
- Tartrate -> Oxaloacetate + H2O in the cytosol_0. R tartrate hydro lyase oxaloacetate forming (EC 4.2.1.32), encoded by fig_6666666_901739_peg_3975 or fig_6666666_901739_peg_3974.
- 2 Oxidizedferredoxin + 2 L-Glutamate <-> 2-Oxoglutarate + 2 Reducedferredoxin + L-Glutamine + 2 H+ in the cytosol_0. L-Glutamate:ferredoxin oxidoreductase (transaminating) (EC 1.4.7.1), encoded by fig_6666666_901739_peg_3352.
- Oxalate + H+ + ATP + CoA <-> AMP + Oxalyl-CoA + PPi in the cytosol_0. Oxalate:CoA ligase (AMP-forming) (EC 6.2.1.8), encoded by fig_6666666_901739_peg_3041.

Subsystem: Glyoxylate and dicarboxylate metabolism